Coenzyme metabolism > molybdenum cofactor biosynthesis > molybdopterin biosynthesis > molybdopterin synthase complex
Gossypium hirsutum, MapMan bin assignment (PLAZA 5.0)

Identifier: 7.1.2.2
Parent bin: Coenzyme metabolism > molybdenum cofactor biosynthesis > molybdopterin biosynthesis
Child terms with annotated genes: Coenzyme metabolism > molybdenum cofactor biosynthesis > molybdopterin biosynthesis > molybdopterin synthase complex > catalytic component CNX6 (4); Coenzyme metabolism > molybdenum cofactor biosynthesis > molybdopterin biosynthesis > molybdopterin synthase complex > sulfur carrier component CNX7 (2)

Coenzyme metabolism > molybdenum cofactor biosynthesis > molybdopterin biosynthesis > molybdopterin synthase complex > catalytic component CNX6 (4):
- Gohir.A08G009100
- Gohir.D07G123100
- Gohir.A07G118800
- Gohir.D08G019100

Coenzyme metabolism > molybdenum cofactor biosynthesis > molybdopterin biosynthesis > molybdopterin synthase complex > sulfur carrier component CNX7 (2):
- Gohir.A06G168000
- Gohir.D06G175400
